# Carbon fixation pathways in prokaryotes - Borrelia duttonii
KEGG pathway bdu00720
Organism: Borrelia duttonii (Prokaryotes > Bacteria > Spirochaetota > Borrelia)
The steps and any description are KEGG's general ones. This genome's genes are matched to them by orthology.
Class: Metabolism > Energy metabolism

Carbon fixation is an important pathway for autotrophs living in various environments. Plants and cyanobacteria fix CO2 as organic compounds using solar energy mainly by the reductive pentose phosphate cycle (also called Calvin cycle, Calvin-Benson cycle, or Calvin-Benson-Bassham cycle). There are, at least, five additional carbon fixation pathways known to exist in autotrophic bacteria and archaea, which differ in reducing compounds, energy source, and oxygen sensitivity of enzymes. (i) The reductive citric acid cycle (Arnon-Buchanan cycle) is found in microaerophiles and anaerobes, such as green sulfur bacteria. In one complete turn of this cycle, four molecules of CO2 are fixed by the enzymes that are sensitive to oxygen, resulting in the production of one molecule of oxaloacetate, which is itself an intermediate of the cycle. (ii) The reductive acetyl-CoA pathway (Wood-Ljungdahl pathway) is found in strictly anaerobic bacteria and archaea (Proteobacteria, Planctomycetes, Spirochaetes, and Euryarchaeota), some of which are methane-forming. A bifunctional enzyme, carbon monoxide dehydrogenase/acetyl-CoA synthase, catalyzes the reactions from CO2 to CO and from CO2 to a methyl group, and then to generate acetyl-CoA. (iii) The 3-hydroxypropionate bicycle is found in some green non-sulphur bacteria of the family Chloroflexaceae. In one complete turn of this bicycle, three molecules of bicarbonate are converted into one molecule of pyruvate. In addition, this bicycle provides the secondary benefit of useful intermediates for biosynthesis: acetyl-CoA, glyoxylate, and succinyl-CoA. (iv) The hydroxypropionate-hydroxybutyrate cycle is found in aerobic Crenarchaeota, Acidianus, Metallosphaera, and Sulfolobales. Some of the intermediates and the carboxylation reactions are the same as in the 3-hydroxypropionate bicycle. One complete turn of this cycle generates two molecules of acetyl-CoA, one of which is reutilized in the the cycle and the other is removed for cell material biosynthesis. (v) The dicarboxylate-hydroxybutyrate cycle was named after its intermediates: succinate (a kind of dicarboxylate) and hydroxybutyrate. This cycle has been found only in Ignicoccus hospitals, a strictly anaerobic hyperthermophilic archaea. Recent genome study suggests that this cycle may exist in Desulfurococcales (to which Ignicoccus belongs) and Thermoproteales (a taxon close to the origin of archaea). The first half of the cycle, from acetyl-CoA to succinate-CoA, corresponds to the reductive citric acid cycle and the latter half of the cycle, from succinate-CoA to two molecules of acetyl-CoA, corresponds to the hydroxypropionate-hydroxybutyrate cycle.

Phosphate acetyltransferase-acetate kinase pathway, acetyl-CoA => acetate (module M00579, complete in this genome)
(1) Acetyl-CoA <=> Acetyl phosphate. Acetyl-CoA + Orthophosphate <=> CoA + Acetyl phosphate (R00230, EC 2.3.1.8). Catalysed by phosphate acetyltransferase: pta (BDU_590).
(2) Acetyl phosphate <=> Acetate. ATP + Acetate <=> ADP + Acetyl phosphate (R00315, EC 2.7.2.1). Catalysed by acetate kinase: ackA (BDU_626).

Further reactions
* Acetoacetyl-CoA => Acetyl-CoA. 2 Acetyl-CoA <=> CoA + Acetoacetyl-CoA (R00238, EC 2.3.1.9). Catalysed by acetyl-CoA C-acetyltransferase: fadA (BDU_112).
* 10-Formyltetrahydrofolate => 5,10-Methenyltetrahydrofolate. 5,10-Methenyltetrahydrofolate + H2O <=> 10-Formyltetrahydrofolate + H+ (R01655, EC 3.5.4.9). Catalysed by methylenetetrahydrofolate dehydrogenase (NADP+) / methenyltetrahydrofolate cyclohydrolase: folD (BDU_31).
* 5,10-Methenyltetrahydrofolate => 5,10-Methylenetetrahydrofolate. 5,10-Methylenetetrahydrofolate + NADP+ <=> 5,10-Methenyltetrahydrofolate + NADPH (R01220, EC 1.5.1.5). Catalysed by methylenetetrahydrofolate dehydrogenase (NADP+) / methenyltetrahydrofolate cyclohydrolase: folD.

Modules complete in this genome
* Phosphate acetyltransferase-acetate kinase pathway, acetyl-CoA => acetate (M00579)
